Organism: Paraurantiacibacter namhicola. Proteins placed by automatic annotation (unreviewed entries).

Member: glucose-6-phosphate isomerase (EC 5.3.1.9). Genes: pgi (A6F65_01910, A0A1C7DA76)
  alpha-D-glucose 6-phosphate = beta-D-fructose 6-phosphate [RHEA:11816]
Member: triose-phosphate isomerase (EC 5.3.1.1). Genes: tpiA (A6F65_01767, A0A1C7D9L9)
  D-glyceraldehyde 3-phosphate = dihydroxyacetone phosphate [RHEA:18585]
Member: phosphoenolpyruvate carboxykinase (ATP) (EC 4.1.1.49). Genes: pckA (A6F65_01174, A0A1C7D837)
  oxaloacetate + ATP = phosphoenolpyruvate + ADP + CO2 [RHEA:18617]

Pathway: gluconeogenesis (carbohydrate biosynthesis) in Paraurantiacibacter namhicola.
